Organism: Homo sapiens
Evidence: text mining, prediction, high-throughput screens or automatic expansion of pathway diagrams; not curated as such by hand

Text-mined or predicted regulation:
- Transcription factors without a cited paper, each regulates transcription of [this gene product]: SPI1 [ENCODE-proximal]

Target: LINC01590
Identifier: Q5TEZ4
Protein name: Putative uncharacterized protein encoded by LINC01590